Pathway: Vancomycin resistance - Dokdonia sp. 4H-3-7-5
KEGG pathway kdi01502
Organism: Dokdonia sp. 4H-3-7-5 (Prokaryotes > Bacteria > Bacteroidota > Dokdonia)
Genes are placed on KEGG's reference pathway by orthology. The organism may not use every step.
Class: Human Diseases > Drug resistance: antimicrobial

Vancomycin (VCM) is a glycopeptide antibiotic agent that inhibits the synthesis of peptidolgycan in the production of bacterial cell walls. It is active in most Gram-positive bacteria and acts by binding to the D-Ala-D-Ala C-terminus of pentapeptide, thus blocking the addition of subunits to the peptidoglycan backbone. The resistance to VCM was first described among enterococci in the late 1980s in Europe. Subsequently, vancomycin-resistant enteococci (VRE) have been observed in many countries. The genes encoding resistance are carried on plasmids that can tranfer themselves from cell to cell and on tranponsons that can jump from plamids to the chromosome. Up to now, at least six resistance operon types are characterized, namely VanA, VanB, VanC, VanD, VanE and VanG. The VanA and VanB operons are detected on plasmids or in the chromosome, whereas the rest are found in the chromosome. In addition, Streptomyces, which is non-pathogenic, non-glycopeptide-producing actinomycete, also shows high-level resistance to VCM. In Streptomyces, novel genes (vanK and vanJ) are characterized with no counterparts found in the resistance clusters of pathogenic bacteria. The expression of vancomycin resistance pathway is induced by the VanS-VanR two component system, and D-Ala-D-Lac or D-Ala-D-Ser dipsipeptides are formed in place of D-Ala-D-Ala dipeptide. Thus, VCM cannot bind to pentadepsipeptide[D-Lac] or pentadepsipeptide[D-Ser]. The D-Ala-D-Lac variation shows high levels of resistance to VCM, especially in VanA type, wheras the D-Ala-D-Ser variation shows low levels of resistance. The modified pepidoglycan can interact with cross-linking enzymes (PBPs), thus cell wall is successfully formed.

Genes:
Krodi_0057: peptidase M15D vanX D-ala-D-ala dipeptidase [K08641; EC 3.4.13.22]
Krodi_1966: D-alanine--D-alanine ligase [K01921; EC 6.3.2.4]
Krodi_1313: alanine racemase [K01775; EC 5.1.1.1]
Krodi_0581: UDP-N-acetylmuramoylalanyl-D-glutamyl-2,6-diaminopimelate/D-alanyl-D-alanyl ligase [K01929; EC 6.3.2.10]
Krodi_1888: phospho-N-acetylmuramoyl-pentapeptide-transferase [K01000; EC 2.7.8.13]
Krodi_1891: UDP-N-acetylglucosamine--N-acetylmuramyl-(pentapeptide) pyrophosphoryl-undecaprenol N-acetylglucosamine transferase [K02563; EC 2.4.1.227]
